Organism: Schrenkiella parvula
Source: MapMan bin assignment (PLAZA 5.0)

Synthase (1):
Sp1g13450

MapMan bin: Lipid metabolism > glycerolipid biosynthesis > phosphatidylserine > base-exchange pathway
Identifier: 5.2.6.1
Parent bin: Lipid metabolism > glycerolipid biosynthesis > phosphatidylserine
Child terms with annotated genes: Lipid metabolism > glycerolipid biosynthesis > phosphatidylserine > base-exchange pathway > base-exchange-type phosphatidylserine synthase (1)
